RNA processing > organelle machinery > RNA modification > C-to-U RNA editing > PPR-type RNA editing factor activities > RNA editing factor (REME2/PGL1)
Brachypodium distachyon, MapMan bin assignment (PLAZA 5.0)

Identifier: 16.11.3.3.4.24
Parent bin: RNA processing > organelle machinery > RNA modification > C-to-U RNA editing > PPR-type RNA editing factor activities

Genes assigned to this bin (1):
- LOC100834971 (pentatricopeptide repeat-containing protein At4g15720)
